A KEGG organism pathway
Organism: Arachnia rubra (Prokaryotes > Bacteria > Actinomycetota > Arachnia)
Projected from a reference pathway through KEGG orthologs, so not all of it need apply to this organism.

Reaction sequence 1
1. D-Fructose 6-phosphate => D-Glucosamine 6-phosphate. L-Glutamine + D-Fructose 6-phosphate <=> L-Glutamate + D-Glucosamine 6-phosphate (R00768, EC 2.6.1.16). Catalysed by glutamine---fructose-6-phosphate transaminase (isomerizing): glmS (J5A65_04835).
2. D-Glucosamine 6-phosphate <=> alpha-D-Glucosamine 1-phosphate. alpha-D-Glucosamine 1-phosphate <=> D-Glucosamine 6-phosphate (R02060, EC 5.4.2.10). Catalysed by phosphoglucosamine mutase: J5A65_04815.
3. alpha-D-Glucosamine 1-phosphate => N-Acetyl-alpha-D-glucosamine 1-phosphate. Acetyl-CoA + alpha-D-Glucosamine 1-phosphate <=> CoA + N-Acetyl-alpha-D-glucosamine 1-phosphate (R05332, EC 2.3.1.157). Catalysed by bifunctional UDP-N-acetylglucosamine pyrophosphorylase / glucosamine-1-phosphate N-acetyltransferase: glmU (J5A65_12050).
4. N-Acetyl-alpha-D-glucosamine 1-phosphate => UDP-N-acetyl-alpha-D-glucosamine. UTP + N-Acetyl-alpha-D-glucosamine 1-phosphate <=> Diphosphate + UDP-N-acetyl-alpha-D-glucosamine (R00416, EC 2.7.7.23). Catalysed by bifunctional UDP-N-acetylglucosamine pyrophosphorylase / glucosamine-1-phosphate N-acetyltransferase: glmU.
5. UDP-N-acetyl-alpha-D-glucosamine => UDP-N-acetyl-3-(1-carboxyvinyl)-D-glucosamine. Phosphoenolpyruvate + UDP-N-acetyl-alpha-D-glucosamine <=> UDP-N-acetyl-3-(1-carboxyvinyl)-D-glucosamine + Orthophosphate (R00660, EC 2.5.1.7). Catalysed by UDP-N-acetylglucosamine 1-carboxyvinyltransferase: J5A65_07550.
6. UDP-N-acetyl-3-(1-carboxyvinyl)-D-glucosamine => UDP-N-acetylmuramate. UDP-N-acetylmuramate + NAD+ <=> UDP-N-acetyl-3-(1-carboxyvinyl)-D-glucosamine + NADH + H+ (R03191, EC 1.3.1.98). Catalysed by UDP-N-acetylmuramate dehydrogenase: J5A65_04320. Alternatively: UDP-N-acetylmuramate + NADP+ <=> UDP-N-acetyl-3-(1-carboxyvinyl)-D-glucosamine + NADPH + H+ (R03192, EC 1.3.1.98). Catalysed by UDP-N-acetylmuramate dehydrogenase: J5A65_04320.

Reaction sequence 2
1. alpha-D-Glucose => alpha-D-Glucose 6-phosphate. ATP + alpha-D-Glucose <=> ADP + alpha-D-Glucose 6-phosphate (R01786, EC 2.7.1.2). Catalysed by glucokinase: J5A65_02150. Alternatively: Polyphosphate + alpha-D-Glucose <=> Polyphosphate + alpha-D-Glucose 6-phosphate (R02189, EC 2.7.1.63). Catalysed by polyphosphate glucokinase: J5A65_12685.
2. alpha-D-Glucose 6-phosphate <=> D-Glucose 1-phosphate. D-Glucose 1-phosphate <=> alpha-D-Glucose 6-phosphate (R00959, EC 5.4.2.2). Catalysed by phosphoglucomutase: pgm (J5A65_08290).
3. D-Glucose 1-phosphate <=> UDP-glucose. UTP + D-Glucose 1-phosphate <=> Diphosphate + UDP-glucose (R00289, EC 2.7.7.9). Catalysed by UTP--glucose-1-phosphate uridylyltransferase: J5A65_12375.

Reaction sequence 3
1. D-Fructose 6-phosphate <=> D-Mannose 6-phosphate. D-Mannose 6-phosphate <=> D-Fructose 6-phosphate (R00772, EC 5.3.1.8). Catalysed by mannose-6-phosphate isomerase: manA (J5A65_11235).
2. D-Mannose 6-phosphate <=> D-Mannose 1-phosphate (R01818, EC 5.4.2.8). Catalysed by phosphomannomutase: J5A65_09580, manB (J5A65_10205).
3. D-Mannose 1-phosphate <=> GDP-mannose. GTP + D-Mannose 1-phosphate <=> Diphosphate + GDP-mannose (R00885, EC 2.7.7.13). Catalysed by mannose-1-phosphate guanylyltransferase: J5A65_10235.

Further reactions
  UDP-glucose => UDP-glucuronate. UDP-glucose + H2O + 2 NAD+ <=> UDP-glucuronate + 2 NADH + 2 H+ (R00286, EC 1.1.1.22). Catalysed by UDPglucose 6-dehydrogenase: J5A65_01735, J5A65_05000, J5A65_12715.
  alpha-D-Galactose => alpha-D-Galactose 1-phosphate. ATP + alpha-D-Galactose <=> ADP + alpha-D-Galactose 1-phosphate (R01092, EC 2.7.1.6). Catalysed by galactokinase: J5A65_03815, galK (J5A65_08450).
  UDP-glucose <=> UDP-alpha-D-galactose (R00291, EC 5.1.3.2). Catalysed by UDP-glucose 4-epimerase: galE (J5A65_03725), J5A65_04995.
  D-Glucosamine 6-phosphate => D-Fructose 6-phosphate. D-Glucosamine 6-phosphate + H2O <=> D-Fructose 6-phosphate + Ammonia (R00765, EC 3.5.99.6). Catalysed by glucosamine-6-phosphate deaminase: nagB (J5A65_11195).
  UDP-N-acetyl-alpha-D-glucosamine <=> UDP-N-acetyl-D-mannosamine (R00420, EC 5.1.3.14). Catalysed by UDP-N-acetylglucosamine 2-epimerase (non-hydrolysing): wecB (J5A65_04625).
  N-Acetyl-D-glucosamine 6-phosphate => D-Glucosamine 6-phosphate. N-Acetyl-D-glucosamine 6-phosphate + H2O <=> D-Glucosamine 6-phosphate + Acetate (R02059, EC 3.5.1.25). Catalysed by N-acetylglucosamine-6-phosphate deacetylase: nagA (J5A65_11140).
  Chitobiose => N-Acetyl-D-glucosamine. Chitobiose + H2O <=> 2 N-Acetyl-D-glucosamine (R00022, EC 3.2.1.52). Catalysed by beta-N-acetylhexosaminidase: J5A65_11090, J5A65_11635; hexosaminidase: J5A65_02690.
  alpha-D-Glucose 6-phosphate <=> beta-D-Fructose 6-phosphate (R02740, EC 5.3.1.9). Catalysed by glucose-6-phosphate isomerase: pgi (J5A65_03345).
  alpha-D-Glucose 6-phosphate <=> D-Fructose 6-phosphate (R13199, EC 5.3.1.9). Catalysed by glucose-6-phosphate isomerase: pgi.
  D-Glucose 1-phosphate <=> ADP-glucose. ATP + D-Glucose 1-phosphate <=> Diphosphate + ADP-glucose (R00948, EC 2.7.7.27). Catalysed by glucose-1-phosphate adenylyltransferase: glgC (J5A65_09430).
  D-Glucose 1-phosphate <=> CDP-glucose. CTP + D-Glucose 1-phosphate <=> Diphosphate + CDP-glucose (R00956, EC 2.7.7.33). Catalysed by glucose-1-phosphate cytidylyltransferase: J5A65_01545.
  D-Fructose => D-Fructose 6-phosphate. ATP + D-Fructose <=> ADP + D-Fructose 6-phosphate (R00760, EC 2.7.1.4). Catalysed by fructokinase: J5A65_06740.

Other genes on the map
  J5A65_12735: N-acetyltransferase [K13018; EC 2.3.1.201]

Name of this pathway: Amino sugar and nucleotide sugar metabolism - Arachnia rubra
KEGG pathway arub00520
Class: Metabolism > Glycan biosynthesis and metabolism

Modules complete in this genome
  UDP-Glc biosynthesis, Glc => UDP-Glc (M00549)
  UDP-GlcNAc biosynthesis, prokaryotes, Fru-6P => UDP-GlcNAc (M00909)
  UDP-MurNAc biosynthesis, Fru-6P => UDP-MurNAc (M00995)
  GDP-Man biosynthesis, Fru-6P => GDP-Man (M01000)
